Streptomyces lividans TK24 (jmcamza/biotech-strains-gems): Tyrosine metabolism
Organism: Streptomyces lividans TK24
8 reactions and 7 genes.
The model file names no subsystems; reactions are grouped by the subsystem or pathway that their identifiers have in BiGG, VMH, KEGG or MetaCyc, so a group may be only a fragment of its pathway.

- 3-(4-Hydroxyphenyl)pyruvate + O2 => CO2 + Homogentisate in the cytosol. 4 Hydroxyphenylpyruvateoxygen oxidoreductase (EC 1.13.11.27), encoded by WP_003975883.1 or WP_011028841.1.
- O2 + Homogentisate => H+ + 4 Maleylacetoacetate in the cytosol. Homogentisateoxygen 1 2 oxidoreductase  decyclizing (EC 1.13.11.5), encoded by WP_003977111.1.
- 4 Maleylacetoacetate => 4 Fumarylacetoacetate in the cytosol. Maleylacetoacetate isomerase (EC 5.2.1.2), no gene assigned.
- H2O + 4 Fumarylacetoacetate => Acetoacetate + Fumarate + H+ in the cytosol. Fumarylacetoacetase (EC 3.7.1.2), encoded by WP_003974367.1.
- H2O + NAD+ + 2-Hydroxy-5-carboxymethylmuconate-Semialdehyde => 2 H+ + NADH + 5-Carboxymethyl-2-hydroxymuconate in the cytosol. 4 carboxy 2 hydroxymuconate 6 semialdehyde dehydrogenase (EC 1.2.1.60), no gene assigned.
- 5-Carboxymethyl-2-hydroxymuconate => 5-Carboxy-2-oxohept-3-enedioate in the cytosol. 5 carboxymethyl 2 hydroxymuconate delta isomerase (EC 5.3.3.10), no gene assigned.
- 2-Hydroxyhepta-2-4-dienedioate <=> 2-Oxohept-3-ene-1,7-dioate in the cytosol. 2-hydroxyhepta-2,4-diene-1,7-dioate isomerase, encoded by WP_003975950.1 or WP_003978519.1.
- H2O + 2-Oxohept-3-ene-1,7-dioate => 2,4-Dihydroxyhept-2-enedioate in the cytosol. 2-oxo-hept-3-ene-1,7-dioate hydratase (EC 4.2.1.-), encoded by WP_003977058.1.

Genes: WP_003975883.1, WP_011028841.1, WP_003974367.1, WP_003977111.1, WP_003975950.1, WP_003978519.1, WP_003977058.1